# LOC106299769 targets

Organism: Brassica oleracea
Source: PlantRegMap
Method: promoter motif matches that lie in conserved elements or pass the FunTFBS conservation filter

Targets with a functional binding site (FunTFBS) (158):
LOC106292401, LOC106292733, LOC106293286, LOC106293323, LOC106293573, LOC106293614, LOC106294062, LOC106294623, LOC106294828, LOC106294991, LOC106295143, LOC106295717, LOC106295776, LOC106296094, LOC106296235, LOC106296347, LOC106296398, LOC106297682, LOC106298327, LOC106298357, LOC106299023, LOC106299109, LOC106299425, LOC106299525, LOC106299855,
LOC106300549, LOC106300656, LOC106300662, LOC106301139, LOC106301141, LOC106301252, LOC106301429, LOC106301724, LOC106302668, LOC106303036, LOC106303212, LOC106303549, LOC106304959, LOC106305321, LOC106305520, LOC106306050, LOC106306223, LOC106306251, LOC106306407, LOC106306879, LOC106307106, LOC106307202, LOC106307951, LOC106308175, LOC106308193,
LOC106308575, LOC106308605, LOC106308911, LOC106309260, LOC106309283, LOC106309558, LOC106309560, LOC106309990, LOC106310166, LOC106310530, LOC106311000, LOC106311088, LOC106311215, LOC106311293, LOC106311504, LOC106311761, LOC106311841, LOC106312020, LOC106312127, LOC106312152, LOC106312235, LOC106312488, LOC106313084, LOC106313137, LOC106313693,
LOC106313789, LOC106314074, LOC106314080, LOC106314619, LOC106314798, LOC106315222, LOC106315295, LOC106315423, LOC106315557, LOC106315785, LOC106316109, LOC106316256, LOC106317358, LOC106317668, LOC106318070, LOC106318197, LOC106318358, LOC106318471, LOC106318799, LOC106319249, LOC106319482, LOC106319687, LOC106320053, LOC106320084, LOC106320212,
LOC106321197, LOC106322602, LOC106322669, LOC106322681, LOC106322792, LOC106322991, LOC106324004, LOC106324717, LOC106326664, LOC106327069, LOC106327867, LOC106328060, LOC106328503, LOC106329529, LOC106330216, LOC106330971, LOC106331100, LOC106331480, LOC106331482, LOC106331929, LOC106332019, LOC106332589, LOC106332880, LOC106333071, LOC106333222,
LOC106334239, LOC106334379, LOC106334560, LOC106334891, LOC106335346, LOC106335534, LOC106335991, LOC106336488, LOC106336718, LOC106336730, LOC106336863, LOC106336909, LOC106337120, LOC106337539, LOC106337980, LOC106338059, LOC106338258, LOC106339146, LOC106339446, LOC106339499, LOC106340444, LOC106340773, LOC106342373, LOC106342522, LOC106342653,
LOC106342828, LOC106342839, LOC106343249, LOC106343622, LOC106344297, LOC106344518, LOC106344822, TRNAK-UUU

Targets with a motif in a conserved element (937):
atp8, cox3, LOC106292169, LOC106292211, LOC106292313, LOC106292317, LOC106292632, LOC106292649, LOC106292695, LOC106292738, LOC106292745, LOC106292792, LOC106292796, LOC106292905, LOC106292967, LOC106292990, LOC106293064, LOC106293072, LOC106293103, LOC106293163, LOC106293172, LOC106293338, LOC106293347, LOC106293354, LOC106293445,
LOC106293446, LOC106293454, LOC106293487, LOC106293536, LOC106293638, LOC106293704, LOC106293886, LOC106293920, LOC106294049, LOC106294061, LOC106294063, LOC106294076, LOC106294111, LOC106294179, LOC106294292, LOC106294365, LOC106294426, LOC106294481, LOC106294523, LOC106294608, LOC106294665, LOC106294670, LOC106294739, LOC106294742, LOC106294897,
LOC106294908, LOC106294917, LOC106294956, LOC106294993, LOC106295022, LOC106295093, LOC106295264, LOC106295309, LOC106295371, LOC106295402, LOC106295434, LOC106295447, LOC106295473, LOC106295503, LOC106295544, LOC106295592, LOC106295621, LOC106295624, LOC106295690, LOC106295747, LOC106295755, LOC106295769, LOC106295771, LOC106295836, LOC106295849,
LOC106295858, LOC106295912, LOC106296000, LOC106296004, LOC106296068, LOC106296122, LOC106296126, LOC106296171, LOC106296174, LOC106296198, LOC106296303, LOC106296334, LOC106296538, LOC106296552, LOC106296621, LOC106296659, LOC106296734, LOC106296747, LOC106296749, LOC106296773, LOC106296813, LOC106296843, LOC106296851, LOC106296952, LOC106297047,
LOC106297085, LOC106297490, LOC106297522, LOC106297658, LOC106297783, LOC106297802, LOC106298238, LOC106298286, LOC106298330, LOC106298395, LOC106298508, LOC106298509, LOC106298525, LOC106298526, LOC106298695, LOC106298720, LOC106298765, LOC106298790, LOC106298794, LOC106298950, LOC106298957, LOC106299066, LOC106299073, LOC106299123, LOC106299251,
LOC106299386, LOC106299457, LOC106299474, LOC106299489, LOC106299498, LOC106299523, LOC106299598, LOC106299599, LOC106299612, LOC106299796, LOC106299818, LOC106299821, LOC106299841, LOC106299844, LOC106299886, LOC106299910, LOC106299926, LOC106299947, LOC106300014, LOC106300048, LOC106300126, LOC106300166, LOC106300206, LOC106300281, LOC106300317,
LOC106300516, LOC106300556, LOC106300646, LOC106300653, LOC106300710, LOC106300729, LOC106300752, LOC106300799, LOC106300815, LOC106300867, LOC106300974, LOC106300993, LOC106301051, LOC106301065, LOC106301079, LOC106301164, LOC106301178, LOC106301202, LOC106301204, LOC106301211, LOC106301250, LOC106301279, LOC106301309, LOC106301380, LOC106301409,
LOC106301488, LOC106301576, LOC106301613, LOC106301627, LOC106301666, LOC106301740, LOC106301848, LOC106302049, LOC106302121, LOC106302134, LOC106302153, LOC106302181, LOC106302200, LOC106302202, LOC106302298, LOC106302397, LOC106302509, LOC106302625, LOC106302713, LOC106302779, LOC106303498, LOC106303529, LOC106303604, LOC106303627, LOC106303700,
LOC106303777, LOC106303794, LOC106303832, LOC106303846, LOC106303889, LOC106303940, LOC106303991, LOC106304023, LOC106304117, LOC106304169, LOC106304217, LOC106304317, LOC106304342, LOC106304360, LOC106304729, LOC106304905, LOC106304915, LOC106304990, LOC106305009, LOC106305063, LOC106305229, LOC106305401, LOC106305465, LOC106305469, LOC106305500,
LOC106305523, LOC106305802, LOC106305888, LOC106305950, LOC106305992, LOC106306008, LOC106306073, LOC106306095, LOC106306225, LOC106306234, LOC106306322, LOC106306347, LOC106306378, LOC106306440, LOC106306454, LOC106306455, LOC106306459, LOC106306499, LOC106306500, LOC106306510, LOC106306513, LOC106306532, LOC106306535, LOC106306571, LOC106306690,
LOC106306703, LOC106306745, LOC106306754, LOC106306850, LOC106306885, LOC106306941, LOC106306963, LOC106306973, LOC106307040, LOC106307101, LOC106307160, LOC106307227, LOC106307261, LOC106307289, LOC106307295, LOC106307298, LOC106307411, LOC106307413, LOC106307453, LOC106307456, LOC106307474, LOC106307507, LOC106307530, LOC106307776, LOC106307823,
LOC106307938, LOC106308014, LOC106308160, LOC106308171, LOC106308236, LOC106308262, LOC106308276, LOC106308319, LOC106308422, LOC106308453, LOC106308561, LOC106308565, LOC106308669, LOC106308677, LOC106308746, LOC106309227, LOC106309330, LOC106309549, LOC106309603, LOC106309606, LOC106309608, LOC106309665, LOC106309674, LOC106309700, LOC106309702,
LOC106309712, LOC106309755, LOC106309832, LOC106310014, LOC106310028, LOC106310042, LOC106310049, LOC106310083, LOC106310110, LOC106310120, LOC106310125, LOC106310135, LOC106310138, LOC106310171, LOC106310257, LOC106310357, LOC106310418, LOC106310492, LOC106310524, LOC106310534, LOC106310551, LOC106310555, LOC106310661, LOC106310678, LOC106310734,
LOC106310771, LOC106310947, LOC106311022, LOC106311049, LOC106311070, LOC106311148, LOC106311172, LOC106311262, LOC106311315, LOC106311347, LOC106311361, LOC106311391, LOC106311410, LOC106311412, LOC106311416, LOC106311456, LOC106311459, LOC106311460, LOC106311497, LOC106311721, LOC106311748, LOC106311767, LOC106311779, LOC106311815, LOC106311827,
LOC106311898, LOC106311937, LOC106311988, LOC106312000, LOC106312017, LOC106312083, LOC106312090, LOC106312091, LOC106312102, LOC106312182, LOC106312221, LOC106312292, LOC106312316, LOC106312353, LOC106312381, LOC106312418, LOC106312419, LOC106312421, LOC106312433, LOC106312519, LOC106312624, LOC106312654, LOC106312699, LOC106312731, LOC106312788,
LOC106312828, LOC106312834, LOC106312836, LOC106312841, LOC106312905, LOC106313014, LOC106313038, LOC106313142, LOC106313188, LOC106313217, LOC106313311, LOC106313454, LOC106313469, LOC106313574, LOC106313635, LOC106313658, LOC106313689, LOC106313788, LOC106313806, LOC106313835, LOC106313852, LOC106313864, LOC106313900, LOC106313918, LOC106313958,
LOC106313986, LOC106314016, LOC106314189, LOC106314234, LOC106314392, LOC106314462, LOC106314508, LOC106314603, LOC106314845, LOC106314940, LOC106314995, LOC106315054, LOC106315255, LOC106315344, LOC106315368, LOC106315456, LOC106315500, LOC106315509, LOC106315531, LOC106315627, LOC106315686, LOC106315704, LOC106315767, LOC106315821, LOC106315919,
LOC106315939, LOC106315961, LOC106316136, LOC106316147, LOC106316281, LOC106316284, LOC106316384, LOC106316388, LOC106316420, LOC106316591, LOC106316606, LOC106316690, LOC106316812, LOC106316875, LOC106316880, LOC106316887, LOC106316914, LOC106316925, LOC106316973, LOC106317031, LOC106317088, LOC106317125, LOC106317148, LOC106317178, LOC106317202,
LOC106317210, LOC106317213, LOC106317253, LOC106317301, LOC106317312, LOC106317351, LOC106317354, LOC106317447, LOC106317463, LOC106317616, LOC106317643, LOC106317722, LOC106317752, LOC106317827, LOC106317856, LOC106317861, LOC106317883, LOC106317912, LOC106317965, LOC106317982, LOC106317984, LOC106318006, LOC106318238, LOC106318256, LOC106318281,
LOC106318283, LOC106318344, LOC106318373, LOC106318399, LOC106318441, LOC106318448, LOC106318492, LOC106318513, LOC106318578, LOC106318599, LOC106318613, LOC106318619, LOC106318698, LOC106318707, LOC106318717, LOC106318768, LOC106318770, LOC106318820, LOC106318893, LOC106318934, LOC106318985, LOC106319005, LOC106319014, LOC106319028, LOC106319030,
LOC106319088, LOC106319093, LOC106319105, LOC106319112, LOC106319146, LOC106319216, LOC106319264, LOC106319326, LOC106319336, LOC106319345, LOC106319346, LOC106319404, LOC106319502, LOC106319683, LOC106319690, LOC106319719, LOC106319771, LOC106319838, LOC106319868, LOC106319935, LOC106320180, LOC106320234, LOC106320243, LOC106320307, LOC106320311,
LOC106320332, LOC106320461, LOC106320536, LOC106320583, LOC106320695, LOC106320779, LOC106320874, LOC106320963, LOC106320976, LOC106320988, LOC106320993, LOC106321081, LOC106321253, LOC106322573, LOC106322706, LOC106322768, LOC106322770, LOC106322776, LOC106322812, LOC106323035, LOC106323050, LOC106323076, LOC106323095, LOC106323370, LOC106323393,
LOC106323466, LOC106323777, LOC106323810, LOC106323920, LOC106323939, LOC106324106, LOC106324181, LOC106324264, LOC106324446, LOC106324530, LOC106324686, LOC106324693, LOC106324711, LOC106324726, LOC106324802, LOC106324816, LOC106324902, LOC106324932, LOC106324952, LOC106324962, LOC106324971, LOC106324988, LOC106325081, LOC106325091, LOC106325142,
LOC106325147, LOC106325171, LOC106325198, LOC106325243, LOC106325269, LOC106325352, LOC106325374, LOC106325456, LOC106325511, LOC106325525, LOC106325539, LOC106325697, LOC106325752, LOC106325833, LOC106325853, LOC106325899, LOC106325900, LOC106326024, LOC106326088, LOC106326105, LOC106326261, LOC106326302, LOC106326340, LOC106326622, LOC106326642,
LOC106326654, LOC106326655, LOC106326658, LOC106326693, LOC106326721, LOC106326747, LOC106326765, LOC106326870, LOC106327007, LOC106327013, LOC106327122, LOC106327148, LOC106327184, LOC106327215, LOC106327221, LOC106327262, LOC106327278, LOC106327300, LOC106327329, LOC106327372, LOC106327383, LOC106327389, LOC106327412, LOC106327430, LOC106327542,
LOC106327544, LOC106327574, LOC106327584, LOC106327614, LOC106327646, LOC106327670, LOC106327714, LOC106327773, LOC106328102, LOC106328103, LOC106328121, LOC106328212, LOC106328241, LOC106328242, LOC106328277, LOC106328326, LOC106328334, LOC106328365, LOC106328398, LOC106328424, LOC106328436, LOC106328449, LOC106328468, LOC106328701, LOC106328702,
LOC106328739, LOC106328853, LOC106328856, LOC106328940, LOC106329208, LOC106329213, LOC106329247, LOC106329347, LOC106329462, LOC106329659, LOC106329841, LOC106329936, LOC106329999, LOC106330001, LOC106330321, LOC106330405, LOC106330535, LOC106330788, LOC106330810, LOC106330828, LOC106330911, LOC106331127, LOC106331139, LOC106331274, LOC106331472,
LOC106331516, LOC106331697, LOC106331721, LOC106331753, LOC106331756, LOC106331808, LOC106331844, LOC106331895, LOC106331908, LOC106331915, LOC106332104, LOC106332161, LOC106332163, LOC106332192, LOC106332206, LOC106332228, LOC106332229, LOC106332240, LOC106332267, LOC106332328, LOC106332329, LOC106332350, LOC106332374, LOC106332377, LOC106332429,
LOC106332492, LOC106332594, LOC106332746, LOC106332803, LOC106332848, LOC106332851, LOC106332938, LOC106332959, LOC106332974, LOC106333023, LOC106333027, LOC106333050, LOC106333061, LOC106333184, LOC106333193, LOC106333298, LOC106333306, LOC106333314, LOC106333323, LOC106333331, LOC106333355, LOC106333373, LOC106333404, LOC106333452, LOC106333483,
LOC106333496, LOC106333517, LOC106333560, LOC106333660, LOC106333711, LOC106333732, LOC106333740, LOC106333786, LOC106333813, LOC106333817, LOC106333929, LOC106333983, LOC106334042, LOC106334084, LOC106334297, LOC106334324, LOC106334326, LOC106334331, LOC106334393, LOC106334502, LOC106334513, LOC106334561, LOC106334569, LOC106334590, LOC106334597,
LOC106334600, LOC106334731, LOC106334779, LOC106334795, LOC106334844, LOC106334908, LOC106334966, LOC106335018, LOC106335019, LOC106335139, LOC106335175, LOC106335235, LOC106335250, LOC106335316, LOC106335349, LOC106335369, LOC106335392, LOC106335404, LOC106335430, LOC106335446, LOC106335480, LOC106335523, LOC106335602, LOC106335709, LOC106335730,
LOC106335793, LOC106335823, LOC106335834, LOC106335885, LOC106335983, LOC106335985, LOC106336008, LOC106336051, LOC106336137, LOC106336149, LOC106336163, LOC106336173, LOC106336240, LOC106336356, LOC106336359, LOC106336390, LOC106336442, LOC106336447, LOC106336494, LOC106336569, LOC106336570, LOC106336583, LOC106336713, LOC106336740, LOC106336796,
LOC106336830, LOC106336838, LOC106336980, LOC106337048, LOC106337100, LOC106337244, LOC106337256, LOC106337274, LOC106337395, LOC106337487, LOC106337535, LOC106337741, LOC106337767, LOC106337786, LOC106337799, LOC106337966, LOC106338087, LOC106338404, LOC106338627, LOC106338723, LOC106338924, LOC106339296, LOC106339304, LOC106339319, LOC106339322,
LOC106339449, LOC106339457, LOC106339467, LOC106339509, LOC106339517, LOC106339605, LOC106339683, LOC106339701, LOC106339705, LOC106339722, LOC106339751, LOC106339826, LOC106339906, LOC106339982, LOC106340217, LOC106340220, LOC106340229, LOC106340395, LOC106340415, LOC106340482, LOC106340483, LOC106340516, LOC106340549, LOC106340575, LOC106340577,
LOC106340630, LOC106340658, LOC106340745, LOC106340902, LOC106341016, LOC106341305, LOC106341321, LOC106341575, LOC106341596, LOC106341738, LOC106341804, LOC106341902, LOC106341920, LOC106341927, LOC106342071, LOC106342146, LOC106342148, LOC106342183, LOC106342208, LOC106342309, LOC106342349, LOC106342480, LOC106342508, LOC106342533, LOC106342617,
LOC106342764, LOC106342847, LOC106342862, LOC106342892, LOC106342916, LOC106342978, LOC106342981, LOC106342985, LOC106342991, LOC106343010, LOC106343017, LOC106343042, LOC106343156, LOC106343172, LOC106343230, LOC106343370, LOC106343416, LOC106343647, LOC106343724, LOC106343767, LOC106343819, LOC106343882, LOC106344024, LOC106344094, LOC106344096,
LOC106344126, LOC106344158, LOC106344175, LOC106344218, LOC106344372, LOC106344386, LOC106344521, LOC106344539, LOC106344570, LOC106344651, LOC106344865, LOC106345008, matR, orf101f, orf105, orf115b, orf120a, orf123, orf146, orf311, orf448, rrn26, TRNAD-GUC, TRNAE-CUC, TRNAE-UUC,
TRNAG-UCC, TRNAH-GUG, TRNAI-AAU, TRNAN-GUU, TRNAP-AGG, TRNAQ-CUG, TRNAR-UCU, TRNAS-GCU, TRNAS-GGA, TRNAW-CCA, trnC, trnI

Product: dof zinc finger protein DOF3.4
